FAD biosynthesis in Xanthomonas oryzae pv. oryzae PXO99A

Class: Cofactor biosynthesis. Proteins placed by automatic annotation (unreviewed entries).

Sub-pathway: FAD from FMN
Step 1 of 1: FAD synthase (EC 2.7.7.2); riboflavin kinase (EC 2.7.1.26). Genes: ribF (PXO_00012, A0A0K0GJ30)
  FMN + ATP + H(+) = FAD + diphosphate [RHEA:17237]
  riboflavin + ATP = FMN + ADP + H(+) [RHEA:14357]
